# Lipid metabolism > lipid trafficking > fatty acid transporter (ABCA)

Organism: Aquilegia oxysepala
Source: MapMan bin assignment (PLAZA 5.0)

Genes assigned to this bin (2):
- Aqoxy3G00716
- Aqoxy3G04276

Identifier: 5.8.5
Parent bin: Lipid metabolism > lipid trafficking
